Path2Models BMID000000141880: Cyanoamino acid metabolism
Organism: Mycobacterium ulcerans (strain Agy99)
8 reactions and 9 genes.
The model assigns no subsystems; reactions are grouped by the KEGG pathway of their KEGG reaction, so a group may be only a fragment of its pathway. Arrows are two-way because the pipeline did not curate directions.

reaction | equation | compartment | EC | gene rule | PMID
MNXR2619_i: 5,10-Methylenetetrahydrofolate:glycine hydroxymethyltransferase | (6R)-5,10-methylenetetrahydrofolate + H2O + glycine ⇌ L-serine + (6S)-5,6,7,8-tetrahydrofolate | intracellular | 2.1.2.1 | MUL_0188 or MUL_4902 or MUL_3571 or MetaCyc_GCUY_4988_MONOMER or MetaCyc_GCUY_384_MONOMER | -
MNXR22682_i: RXN-5341.c | H2O + linamarin ⇌ beta-D-glucose + 2-hydroxy-2-methylpropanenitrile | intracellular | 3.2.1.21 | MUL_1080 | -
MNXR23958_i: RXN-9674.c | beta-D-glucose + (2R)-2-hydroxy-2-methylbutanenitrile ⇌ lotaustralin + H2O | intracellular | 3.2.1.21 | MUL_1080 | -
MNXR12066_i: RXN-9588.c | H2O + dhurrin ⇌ beta-D-glucose + (S)-4-hydroxymandelonitrile | intracellular | 3.2.1.-, 3.2.1.21 | MUL_1080 | -
MNXR8496_i: amygdalin beta-glucosidase | H2O + (R)-amygdalin ⇌ (R)-prunasin + D-glucopyranose | intracellular | 3.2.1.117, 3.2.1.21 | MUL_1080 | -
MNXR8497_i: (R)-Prunasin beta-D-glucohydrolase | H2O + (R)-prunasin ⇌ mandelonitrile + D-glucopyranose | intracellular | 3.2.1.118, 3.2.1.21 | MUL_1080 | -
MNXR842_i: L-Asparagine amidohydrolase | NH4(+) + L-aspartate(1-) ⇌ L-asparagine zwitterion + H2O | intracellular | 3.5.1.1, 3.5.1.38, 3.5.5.4 | MUL_1536 or MUL_3558 | -
MNXR844_i: L-aspartate:ammonia ligase (AMP-forming) | H(+) + diphosphate(3-) + AMP + L-asparagine zwitterion ⇌ NH4(+) + ATP + L-aspartate(1-) | intracellular | 6.3.1.1, 6.3.5.4 | MUL_1536 or MUL_3558 or MetaCyc_GCUY_3691_MONOMER | -

Genes: MUL_1536, MUL_3558, MUL_0188, MUL_4902, MUL_3571, MetaCyc_GCUY_4988_MONOMER, MetaCyc_GCUY_384_MONOMER, MUL_1080, MetaCyc_GCUY_3691_MONOMER